Dimethylallyl diphosphate biosynthesis in Agromyces luteolus

Class: Isoprenoid biosynthesis. Proteins placed by automatic annotation (unreviewed entries).

Sub-pathway: dimethylallyl diphosphate from (2E)-4-hydroxy-3-methylbutenyl diphosphate
Step 1 of 1: 4-hydroxy-3-methylbut-2-enyl diphosphate reductase (EC 1.17.7.4). Genes: ispH (GLX25_17190, A0A7C9I2A2)
  dimethylallyl diphosphate + 2 oxidized [2Fe-2S]-[ferredoxin] + H2O = (2E)-4-hydroxy-3-methylbut-2-enyl diphosphate + 2 reduced [2Fe-2S]-[ferredoxin] + 2 H(+) [RHEA:24825]
  isopentenyl diphosphate + 2 oxidized [2Fe-2S]-[ferredoxin] + H2O = (2E)-4-hydroxy-3-methylbut-2-enyl diphosphate + 2 reduced [2Fe-2S]-[ferredoxin] + 2 H(+) [RHEA:24488]

Sub-pathway: dimethylallyl diphosphate from isopentenyl diphosphate
Step 1 of 1: isopentenyl-diphosphate Delta-isomerase (EC 5.3.3.2). Genes: idi (GLX25_06115, A0A7C9LCL4)
  isopentenyl diphosphate = dimethylallyl diphosphate [RHEA:23284]
